Pathway: Indole alkaloid biosynthesis - Malania oleifera
KEGG pathway mof00901
Organism: Malania oleifera (Eukaryotes > Plants > Eudicots > Ximeniaceae)
Derived from the reference map by orthology, which does not show that the pathway is active here.
Class: Metabolism > Biosynthesis of other secondary metabolites

Reactions
Vindoline + Catharanthine <=> 3',4'-Anhydrovinblastine (R05858). Catalysed by peroxidase PRX1: 131162895.
L-Tryptophan => Tryptamine. L-Tryptophan <=> Tryptamine + CO2 (R00685, EC 4.1.1.105, 4.1.1.28). Catalysed by aromatic-L-amino-acid/L-tryptophan decarboxylase: 131143848, 131143850, 131144546, 131144558, 131144559, 131149655, 131155814.
